EMBL GEMs Rhodococcus triatomae DSM 44892: Valine, leucine, and isoleucine metabolism
Organism: Rhodococcus triatomae DSM 44892
15 reactions and 14 genes.
The model file names no subsystems; reactions are grouped by the subsystem or pathway that their identifiers have in BiGG, VMH, KEGG or MetaCyc, so a group may be only a fragment of its pathway.

1. Acetolactate synthase (ACLS), EC 2.2.1.6
   H+ + 2 Pyruvate => (S)-2-Acetolactate + CO2  (cytosol)
   Genes: WP_072740173.1 and WP_072740174.1

2. Dihydroxy-acid dehydratase (2,3-dihydroxy-3-methylbutanoate) (DHAD1), EC 4.2.1.9
   (R)-2,3-Dihydroxy-3-methylbutanoate => 3-Methyl-2-oxobutanoate + H2O  (cytosol)
   Genes: WP_072736719.1 or WP_072737153.1 or WP_072740176.1

3. 2-isopropylmalate synthase (IPPS), EC 2.3.3.13
   3-Methyl-2-oxobutanoate + Acetyl-CoA + H2O => 3-Carboxy-3-hydroxy-4-methylpentanoate + CoA + H+  (cytosol)
   Genes: WP_072737348.1

4. 2-isopropylmalate hydratase (IPPMIb), EC 4.2.1.33
   2-Isopropylmaleate + H2O <=> 3-Carboxy-3-hydroxy-4-methylpentanoate  (cytosol)
   Genes: WP_072740164.1 and WP_072740165.1

5. Valine transaminase (VALTA), EC 2.6.1.6
   2-Oxoglutarate + L-Valine <=> 3-Methyl-2-oxobutanoate + L-Glutamate  (cytosol)
   Genes: WP_072737699.1 or WP_072739374.1

6. Isoleucine transaminase (ILETA), EC 2.6.1.42
   2-Oxoglutarate + L-Isoleucine <=> (S)-3-Methyl-2-oxopentanoate + L-Glutamate  (cytosol)
   Genes: WP_072737699.1 or WP_072739374.1

7. Leucine transaminase (LEUTA), EC 2.6.1.67
   2-Oxoglutarate + L-Leucine <=> 4-Methyl-2-oxopentanoate + L-Glutamate  (cytosol)
   Genes: WP_072737699.1 or WP_072739374.1

8. Leucine transaminase (irreversible) (LEUTAi), EC 2.6.1.67
   4-Methyl-2-oxopentanoate + L-Glutamate => 2-Oxoglutarate + L-Leucine  (cytosol)
   Genes: WP_072739374.1

9. 3-isopropylmalate dehydrogenase (IPMD), EC 1.1.1.85
   3-Carboxy-2-hydroxy-4-methylpentanoate + NAD+ => 3-Carboxy-4-methyl-2-oxopentanoate + H+ + NADH  (cytosol)
   Genes: WP_072740170.1

10. 2-Oxo-4-methyl-3-carboxypentanoate decarboxylation (OMCDC), EC 1.1.1.85
   3-Carboxy-4-methyl-2-oxopentanoate + H+ => 4-Methyl-2-oxopentanoate + CO2  (cytosol)
   Genes: none (spontaneous)

11. 3-isopropylmalate dehydratase (IPPMIa), EC 4.2.1.33
   3-Carboxy-2-hydroxy-4-methylpentanoate <=> 2-Isopropylmaleate + H2O  (cytosol)
   Genes: WP_072740164.1 and WP_072740165.1

12. L-threonine deaminase (THRD_L), EC 4.3.1.19
   L-Threonine => 2-Oxobutanoate + Ammonium  (cytosol)
   Genes: WP_072737752.1 or WP_083342839.1

13. 2-aceto-2-hydroxybutanoate synthase (ACHBS), EC 2.2.1.6
   2-Oxobutanoate + H+ + Pyruvate => (S)-2-Aceto-2-hydroxybutanoate + CO2  (cytosol)

14. Ketol-acid reductoisomerase (2-Acetolactate) (KARA2), EC 1.1.1.86
   (S)-2-Aceto-2-hydroxybutanoate + H+ + NADPH <=> (R)-2,3-Dihydroxy-3-methylpentanoate + NADP+  (cytosol)
   Genes: WP_072740172.1

15. Dihydroxy-acid dehydratase (2,3-dihydroxy-3-methylpentanoate) (DHAD2), EC 4.2.1.9
   (R)-2,3-Dihydroxy-3-methylpentanoate => (S)-3-Methyl-2-oxopentanoate + H2O  (cytosol)
   Genes: WP_072736719.1 or WP_072740176.1